Organism: Cenchrus purpureus
Source: MapMan bin assignment (PLAZA 5.0)

Genes assigned to this bin (5):
GWHGAORA014826, GWHGAORA026890, GWHGAORA055247, GWHGAORA055261, GWHGAORA057905

MapMan bin: RNA processing > pre-mRNA splicing > U1/U2/U4/U5-associated Sm accessory ribonucleoprotein complex > component Sm-D3
Identifier: 16.2.2.4
Parent bin: RNA processing > pre-mRNA splicing > U1/U2/U4/U5-associated Sm accessory ribonucleoprotein complex
